Organism: Francisella opportunistica. Proteins placed by automatic annotation (unreviewed entries).

Member: glucose-1-phosphate adenylyltransferase (EC 2.7.7.27). Genes: glgC (CGC43_06440, A0A345JSF1)
  alpha-D-glucose 1-phosphate + ATP + H(+) = ADP-alpha-D-glucose + diphosphate [RHEA:12120]
Member: starch synthase (EC 2.4.1.21). Genes: glgA (CGC43_06435, A0A345JSF0)
  [(1->4)-alpha-D-glucosyl](n) + ADP-alpha-D-glucose = [(1->4)-alpha-D-glucosyl](n+1) + ADP + H(+) [RHEA:18189]
Other members. Genes: glgB (CGC43_06450, A0A345JSF3)

Pathway: glycogen biosynthesis (glycan biosynthesis) in Francisella opportunistica.
